Streptococcus agalactiae SA212

Carbohydrate-active enzymes of this genome, by CAZy family (locus or protein name [GenBank protein]).
Taxonomy ID: 1311
Lineage: cellular organisms; Bacteria; Bacillati; Bacillota; Bacilli; Lactobacillales; Streptococcaceae; Streptococcus
Glycoside Hydrolases (GH) in 15 proteins; GlycosylTransferases (GT) in 28 proteins; Polysaccharide Lyases (PL) in 2 proteins; Carbohydrate Esterases (CE) in 2 proteins; Carbohydrate-Binding Modules (CBM) in 6 proteins

GH1 (2): SaSA212_0683 (BglA) [AUP17736.1]; SaSA212_0956 (AscB) (fragment) [AUP17986.1]
GH2 (1): SaSA212_0596 (fragment) [AUP17658.1]
GH13 (1): SaSA212_1629 (DexB) [AUP18605.1]
GH23 (1): SaSA212_0926 [AUP17961.1]
GH25 (1): SaSA212_0649 [AUP17705.1]
GH32 (1): SaSA212_1453 (ScrB) [AUP18443.1]
GH36 (1): SaSA212_0416 [AUP17496.1]
GH73 (2): SaSA212_0319 [AUP17403.1]; SaSA212_1617 [AUP18595.1]
GH77 (1): SaSA212_1224 [AUP18235.1]
GH88 (1): SaSA212_1605 [AUP18585.1]
GHnc (1): SaSA212_1796 [AUP18761.1]
GT1 (2): SaSA212_1030 (fragment) [AUP18055.1]; SaSA212_1031 (fragment) [AUP18056.1]
GT2 (10): SaSA212_1200 [AUP18212.1]; SaSA212_1201 [AUP18213.1]; SaSA212_1028 [AUP18053.1]; SaSA212_1260 [AUP18264.1]; SaSA212_0385 [AUP17467.1]; SaSA212_1197 [AUP18209.1]; SaSA212_1320 [AUP18322.1]; SaSA212_1027 [AUP18052.1]; SaSA212_1208 [AUP18220.1]; SaSA212_1207 [AUP18219.1]
GT4 (5): SaSA212_0603 [AUP17662.1]; SaSA212_1209 [AUP18221.1]; SaSA212_0602 [AUP17661.1]; SaSA212_1236 [AUP18245.1]; SaSA212_1196 [AUP18208.1]
GT8 (2): SaSA212_0705 [AUP17758.1]; SaSA212_1235 [AUP18244.1]
GT28 (1): SaSA212_0465 (MurG) [AUP17536.1]
GT35 (1): SaSA212_1223 [AUP18234.1]
GT51 (3): SaSA212_0246 [AUP17338.1]; SaSA212_1728 [AUP18696.1]; SaSA212_0062 [AUP17163.1]
GT100 (1): SaSA212_1026 [AUP18051.1]
GT113 (1): SaSA212_1242 [AUP18248.1]
GT119 (2): SaSA212_0654 [AUP17709.1]; SaSA212_0530 [AUP17599.1]
PL12 (1): SaSA212_1601 [AUP18581.1]
CE4 (1): SaSA212_0719 [AUP17772.1]
CE9 (1): SaSA212_0029 (NagA) [AUP17132.1]
CBM41+CBM48+GH13 (1): SaSA212_0750 [AUP17802.1]
CBM48+GH13 (1): SaSA212_0751 (GlgB) (fragment) [AUP17803.1]
CBM50 (2): SaSA212_0183 (SiP) [AUP17276.1]; SaSA212_1797 [AUP18762.1]
CBM70+PL8 (1): SaSA212_1056 (HylB) [AUP18080.1]